Pathway: Chlorocyclohexane and chlorobenzene degradation - Methylocella silvestris
KEGG pathway msl00361
Organism: Methylocella silvestris (Prokaryotes > Bacteria > Alphaproteobacteria > Methylocella)
Derived from the reference map by orthology, which does not show that the pathway is active here.
Class: Metabolism > Xenobiotics biodegradation and metabolism

## Reactions
* 2,5-Dichloro-carboxymethylenebut-2-en-4-olide => 2,5-Dichloro-4-oxohex-2-enedioate. 2,5-Dichloro-carboxymethylenebut-2-en-4-olide + H2O <=> 2,5-Dichloro-4-oxohex-2-enedioate (R06835, EC 3.1.1.45). Catalysed by carboxymethylenebutenolidase: Msil_3130, Msil_0943.
* Chloroacetic acid => Glycolate. Chloroacetic acid + H2O <=> Glycolate + Hydrochloric acid (R05287, EC 3.8.1.2, 3.8.1.3). Catalysed by 2-haloacid dehalogenase: Msil_3008; haloacetate dehalogenase: Msil_3226.
* cis-2-Chloro-4-carboxymethylenebut-2-en-1,4-olide => 2-Chloromaleylacetate. cis-2-Chloro-4-carboxymethylenebut-2-en-1,4-olide + H2O <=> 2-Chloromaleylacetate (R05511, EC 3.1.1.45). Catalysed by carboxymethylenebutenolidase: Msil_3130, Msil_0943.
* trans-4-Carboxymethylenebut-2-en-4-olide => 2-Maleylacetate. trans-4-Carboxymethylenebut-2-en-4-olide + H2O <=> 2-Maleylacetate (R06838, EC 3.1.1.45). Catalysed by carboxymethylenebutenolidase: Msil_3130, Msil_0943.
* 2,4-Dichlorophenol => 3,5-Dichlorocatechol. 2,4-Dichlorophenol + Oxygen + NADPH + H+ <=> 3,5-Dichlorocatechol + NADP+ + H2O (R03997, EC 1.14.13.20). Catalysed by 2,4-dichlorophenol 6-monooxygenase: Msil_1463.
* 4-Chlorophenol => 4-Chlorocatechol. 4-Chlorophenol + Oxygen + NADPH + H+ <=> 4-Chlorocatechol + NADP+ + H2O (R05441, EC 1.14.13.20). Catalysed by 2,4-dichlorophenol 6-monooxygenase: Msil_1463.
* cis-4-Carboxymethylenebut-2-en-4-olide => 2-Maleylacetate. cis-4-Carboxymethylenebut-2-en-4-olide + H2O <=> 2-Maleylacetate (R03893, EC 3.1.1.45). Catalysed by carboxymethylenebutenolidase: Msil_3130, Msil_0943.
* Protoanemonin => cis-Acetylacrylate. Protoanemonin + H2O <=> cis-Acetylacrylate (R05510, EC 3.1.1.45). Catalysed by carboxymethylenebutenolidase: Msil_3130, Msil_0943.
* 4-Chlorocatechol => 5-Chloro-2-hydroxymuconic semialdehyde. 4-Chlorocatechol + Oxygen <=> 5-Chloro-2-hydroxymuconic semialdehyde (R05406, EC 1.13.11.2). Catalysed by catechol 2,3-dioxygenase: Msil_1474.
* 2,3,5-Trichlorodienelactone => 2,3,5-Trichloromaleylacetate. 2,3,5-Trichlorodienelactone + H2O <=> 2,3,5-Trichloromaleylacetate (R09136, EC 3.1.1.45). Catalysed by carboxymethylenebutenolidase: Msil_3130, Msil_0943.
